# Sulfur metabolism - Streptomyces collinus
KEGG pathway sci00920
Organism: Streptomyces collinus (Prokaryotes > Bacteria > Actinomycetota > Streptomyces)
Derived from the reference map by orthology, which does not show that the pathway is active here.
Only part of this genome's gene assignments is listed here.
Class: Metabolism > Energy metabolism

Assimilatory sulfate reduction, sulfate => H2S (module M00176, complete in this genome):
1. Sulfate <=> Adenylyl sulfate. ATP + Sulfate <=> Diphosphate + Adenylyl sulfate (R00529, EC 2.7.7.4). Catalysed by sulfate adenylyltransferase subunit 1: B446_28700; sulfate adenylyltransferase subunit 2: B446_28705.
2. Adenylyl sulfate => 3'-Phosphoadenylyl sulfate. ATP + Adenylyl sulfate <=> ADP + 3'-Phosphoadenylyl sulfate (R00509, EC 2.7.1.25). Catalysed by adenylylsulfate kinase: B446_28710.
3. 3'-Phosphoadenylyl sulfate => Sulfite. Thioredoxin + 3'-Phosphoadenylyl sulfate <=> Thioredoxin disulfide + Sulfite + Adenosine 3',5'-bisphosphate (R02021, EC 1.8.4.8). Catalysed by phosphoadenosine phosphosulfate reductase: B446_28715.
4. Sulfite <=> Hydrogen sulfide. Hydrogen sulfide + 6 Oxidized ferredoxin + 3 H2O <=> Sulfite + 6 Reduced ferredoxin + 6 H+ (R00859, EC 1.8.7.1). Catalysed by sulfite reductase (ferredoxin): B446_28725.

Further reactions:
O-Acetyl-L-serine + Hydrogen sulfide => L-Cysteine. O-Acetyl-L-serine + Hydrogen sulfide <=> L-Cysteine + Acetate (R00897, EC 2.5.1.47). Catalysed by cysteine synthase: B446_05405.
O-Succinyl-L-homoserine + Hydrogen sulfide => Succinate + L-Homocysteine. O-Succinyl-L-homoserine + Hydrogen sulfide <=> L-Homocysteine + Succinate (R01288, EC 2.5.1.48). Catalysed by cystathionine gamma-synthase: B446_23210.
Thiosulfate => Sulfite. Thiosulfate + Cyanide ion <=> Sulfite + Thiocyanate (R01931, EC 2.8.1.1). Catalysed by thiosulfate/3-mercaptopyruvate sulfurtransferase: B446_17985, B446_27390.
Alkanesulfonate => Sulfite. Alkanesulfonate + Reduced FMN + Oxygen <=> Aldehyde + FMN + Sulfite + H2O (R07210, EC 1.14.14.5). Catalysed by FMN reductase: B446_13455, B446_21160, B446_31610, B446_31710; alkanesulfonate monooxygenase: B446_31720.
Dimethyl sulfone => Methanesulfonic acid. Dimethyl sulfone + 2 Reduced FMN + 2 Oxygen <=> Methanesulfonic acid + Formaldehyde + 2 FMN + 2 H2O (R10203, EC 1.14.14.35). Catalysed by dimethylsulfone monooxygenase: B446_31705.
Methanesulfonic acid => Sulfite. Methanesulfonic acid + Reduced FMN + Oxygen <=> FMN + Sulfite + H2O + Formaldehyde (R10206, EC 1.14.14.34, 1.14.14.5). Catalysed by FMN reductase: B446_13455, B446_21160, B446_31610, B446_31710; alkanesulfonate monooxygenase: B446_31720.

Other genes on the map:
B446_13965: ABC transporter ATP-binding protein [K15555; EC 7.6.2.14]
B446_27290: ABC transporter ATP-binding protein [K15555; EC 7.6.2.14]
B446_28135: ABC transporter [K15555; EC 7.6.2.14]
B446_28685: ABC transporter ATP-binding protein [K15555; EC 7.6.2.14]
B446_31685: ABC transporter-like protein [K15555; EC 7.6.2.14]

Modules complete in this genome:
Assimilatory sulfate reduction, sulfate => H2S (M00176)
